Isopentenyl diphosphate biosynthesis via DXP pathway in Alienimonas californiensis

Class: Isoprenoid biosynthesis. Proteins placed by automatic annotation (unreviewed entries).

Sub-pathway: isopentenyl diphosphate from 1-deoxy-D-xylulose 5-phosphate
Step 1 of 6: 1-deoxy-D-xylulose-5-phosphate reductoisomerase (EC 1.1.1.267). Genes: dxr (CA12_24020, A0A517PAA2)
  2-C-methyl-D-erythritol 4-phosphate + NADP(+) = 1-deoxy-D-xylulose 5-phosphate + NADPH + H(+) [RHEA:13717]
Step 2 of 6: 2-C-methyl-D-erythritol 4-phosphate cytidylyltransferase (EC 2.7.7.60). Genes: ispD (CA12_29790, A0A517PBZ0)
  2-C-methyl-D-erythritol 4-phosphate + CTP + H(+) = 4-CDP-2-C-methyl-D-erythritol + diphosphate [RHEA:13429]
Step 3 of 6: 4-(cytidine 5'-diphospho)-2-C-methyl-D-erythritol kinase (EC 2.7.1.148). Genes: ispE (CA12_33710, A0A517PCZ9)
  4-CDP-2-C-methyl-D-erythritol + ATP = 4-CDP-2-C-methyl-D-erythritol 2-phosphate + ADP + H(+) [RHEA:18437]
Step 4 of 6: 2-C-methyl-D-erythritol 2,4-cyclodiphosphate synthase (EC 4.6.1.12). Genes: ispF (CA12_43350, A0A517PFS0)
  4-CDP-2-C-methyl-D-erythritol 2-phosphate = 2-C-methyl-D-erythritol 2,4-cyclic diphosphate + CMP [RHEA:23864]
Step 5 of 6: (E)-4-hydroxy-3-methylbut-2-enyl-diphosphate synthase (flavodoxin) (EC 1.17.7.3). Genes: ispG (CA12_12320, A0A517P701)
  (2E)-4-hydroxy-3-methylbut-2-enyl diphosphate + oxidized [flavodoxin] + H2O + 2 H(+) = 2-C-methyl-D-erythritol 2,4-cyclic diphosphate + reduced [flavodoxin] [RHEA:43604]
Step 6 of 6: 4-hydroxy-3-methylbut-2-enyl diphosphate reductase (EC 1.17.7.4). Genes: ispH_2 (CA12_35530, A0A517PDI6)
  isopentenyl diphosphate + 2 oxidized [2Fe-2S]-[ferredoxin] + H2O = (2E)-4-hydroxy-3-methylbut-2-enyl diphosphate + 2 reduced [2Fe-2S]-[ferredoxin] + 2 H(+) [RHEA:24488]
  dimethylallyl diphosphate + 2 oxidized [2Fe-2S]-[ferredoxin] + H2O = (2E)-4-hydroxy-3-methylbut-2-enyl diphosphate + 2 reduced [2Fe-2S]-[ferredoxin] + 2 H(+) [RHEA:24825]
